Organism: Actinoplanes octamycinicus. Proteins placed by automatic annotation (unreviewed entries).

Member: diacylglycerol O-acyltransferase (EC 2.3.1.20). Genes: BJY16_002942 (A0A7W7GW79), BJY16_006334 (A0A7W7MAJ0)
  an acyl-CoA + a 1,2-diacyl-sn-glycerol = a triacyl-sn-glycerol + CoA [RHEA:10868]

Pathway: triacylglycerol biosynthesis (glycerolipid metabolism) in Actinoplanes octamycinicus.
